UDP-α-D-glucuronate biosynthesis (from UDP-glucose)

Organism: Rosa chinensis
Source: RchinensisCyc enzyme list, placed on PMN pathways by enzyme name (computationally predicted pathway/genome database)

Reaction steps:
1. UDP-α-D-glucose + H2O + 2 NAD+ => UDP-α-D-glucuronate + 2 NADH + 3 H+ (EC 1.1.1.22; UGD-RXN)
   enzyme: UDP-glucose 6-dehydrogenase, encoded by RcHm_v2.0_Chr5g0001321, RcHm_v2.0_Chr5g0001331, RcHm_v2.0_Chr5g0003221, RcHm_v2.0_Chr5g0003231, RcHm_v2.0_Chr7g0182711, RcHm_v2.0_Chr1g0340961, RcHm_v2.0_Chr4g0438621

Genes (7): RcHm_v2.0_Chr5g0001321, RcHm_v2.0_Chr5g0001331, RcHm_v2.0_Chr5g0003221, RcHm_v2.0_Chr5g0003231, RcHm_v2.0_Chr7g0182711, RcHm_v2.0_Chr1g0340961, RcHm_v2.0_Chr4g0438621

Identifier: PWY-7346
Synonyms: UDP-α-D-glucuronate biosynthesis; UDP-glucuronic acid biosynthesis (from UDP-glucose); UDP-GlcA biosynthesis
Pathway class: UDP-sugar Biosynthesis
Part of: UDP-α-D-xylose biosynthesis
Linked pathways: UDP-α-D-glucose -> UDP-α-D-glucose biosynthesis I
Evidence in the reference record: experimental

Summary (from the reference record of this pathway):
General Background UDP-α-D-glucuronate is a common compound found in all kingdoms of life. In some Gram-negative bacteria it is a precursor for synthesis of the O-antigen, a component of the outer membrane lipopolysaccharides (see superpathway of UDP-glucose-derived O-antigen building blocks biosynthesis), or of cell wall components such as colanic acid (see colanic acid building blocks biosynthesis). In some Gram-positive bacteria it is involved in the synthesis of the capsular polysaccharide [PMID 7929009]. In plants a large amount of the cell-wall biomass is derived from UDP-α-D-glucuronate through the complex interconversion of nucleotide sugars (for review see [PMID 15134748]). UDP-α-D-glucuronate is converted to a number of other sugars including UDP-α-D-galacturonate, UDP-α-D-xylose and UDP-β-L-arabinopyranose (see UDP-sugars interconversion), which form diverse plant cell wall hemicellulose polymers. In animals UDP-α-D-glucuronate is an intermediate in the synthesis of L-ascorbate by certain organsisms (see L-ascorbate biosynthesis IV and L-ascorbate biosynthesis V). The other anomeric form, β-D-glucuronate, is found in glycosaminoglycan side chains of proteoglycan core proteins and polymers, such as hyaluronan and chondroitin sulfate. It is also the substrate for liver glucuronosyltransferases that glucuronidate xenobiotics and some endogenous compounds in an important pathway for the metabolism of toxins and drugs. The resulting glucuronides are rapidly excreted through the biliary tract or kidneys (in [PMID 9737970]). About This Pathway The most common route for formation of UDP-α-D-glucuronate is by the hydroxylation of UDP-α-D-glucose, catalyzed by EC 1.1.1.22, UDP-glucose 6-dehydrogenase. A second route has been observed in plants, starting with the polyol myo-inositol (see UDP-α-D-glucuronate biosynthesis (from myo-inositol)).
